Chorismate biosynthesis in Diplocarpon coronariae

Class: Metabolic intermediate biosynthesis. Proteins placed by automatic annotation (unreviewed entries).

Sub-pathway: chorismate from D-erythrose 4-phosphate and phosphoenolpyruvate
Step 1 of 7: 3-deoxy-7-phosphoheptulonate synthase (EC 2.5.1.54). Genes: B2J93_69 (A0A218Z4P1)
  D-erythrose 4-phosphate + phosphoenolpyruvate + H2O = 7-phospho-2-dehydro-3-deoxy-D-arabino-heptonate + phosphate [RHEA:14717]
Step 6 of 7: 3-phosphoshikimate 1-carboxyvinyltransferase (EC 2.5.1.19); 3-dehydroquinate synthase (EC 4.2.3.4); 3-dehydroquinate dehydratase (EC 4.2.1.10); shikimate dehydrogenase (NADP(+)) (EC 1.1.1.25); shikimate kinase (EC 2.7.1.71). Genes: B2J93_3419 (A0A218Z8Q9)
  3-phosphoshikimate + phosphoenolpyruvate = 5-O-(1-carboxyvinyl)-3-phosphoshikimate + phosphate [RHEA:21256]
  7-phospho-2-dehydro-3-deoxy-D-arabino-heptonate = 3-dehydroquinate + phosphate [RHEA:21968]
  3-dehydroquinate = 3-dehydroshikimate + H2O [RHEA:21096]
  shikimate + NADP(+) = 3-dehydroshikimate + NADPH + H(+) [RHEA:17737]
  shikimate + ATP = 3-phosphoshikimate + ADP + H(+) [RHEA:13121]
Step 7 of 7: chorismate synthase (EC 4.2.3.5). Genes: B2J93_2389 (A0A218Z349)
  5-O-(1-carboxyvinyl)-3-phosphoshikimate = chorismate + phosphate [RHEA:21020]
